Histidine metabolism - Micromonospora sp. HM134
KEGG pathway mich00340
Organism: Micromonospora sp. HM134 (Prokaryotes > Bacteria > Actinomycetota > Micromonospora)
The steps and any description are KEGG's general ones. This genome's genes are matched to them by orthology.
Class: Metabolism > Amino acid metabolism

[Histidine biosynthesis, PRPP => histidine (module M00026, partly present)]
1) 5-Phospho-alpha-D-ribose 1-diphosphate <=> 1-(5-Phospho-D-ribosyl)-ATP. 1-(5-Phospho-D-ribosyl)-ATP + Diphosphate <=> ATP + 5-Phospho-alpha-D-ribose 1-diphosphate (R01071, EC 2.4.2.17). Catalysed by ATP phosphoribosyltransferase: FJK98_11080.
2) 1-(5-Phospho-D-ribosyl)-ATP => Phosphoribosyl-AMP. 1-(5-Phospho-D-ribosyl)-ATP + H2O <=> Phosphoribosyl-AMP + Diphosphate (R04035, EC 3.6.1.31). Catalysed by phosphoribosyl-ATP pyrophosphohydrolase: FJK98_11075.
3) Phosphoribosyl-AMP => 5-(5-Phospho-D-ribosylaminoformimino)-1-(5-phosphoribosyl)-imidazole-4-carboxamide. Reaction R04037. No gene is listed for this step.
4) 5-(5-Phospho-D-ribosylaminoformimino)-1-(5-phosphoribosyl)-imidazole-4-carboxamide <=> N-(5'-Phospho-D-1'-ribulosylformimino)-5-amino-1-(5''-phospho-D-ribosyl)-4-imidazolecarboxamide (R04640, EC 5.3.1.16). Catalysed by phosphoribosyl isomerase A: priA (FJK98_23665).
5) N-(5'-Phospho-D-1'-ribulosylformimino)-5-amino-1-(5''-phospho-D-ribosyl)-4-imidazolecarboxamide => D-erythro-1-(Imidazol-4-yl)glycerol 3-phosphate. N-(5'-Phospho-D-1'-ribulosylformimino)-5-amino-1-(5''-phospho-D-ribosyl)-4-imidazolecarboxamide + L-Glutamine <=> D-erythro-1-(Imidazol-4-yl)glycerol 3-phosphate + 1-(5'-Phosphoribosyl)-5-amino-4-imidazolecarboxamide + L-Glutamate (R04558, EC 4.3.2.10). Catalysed by imidazole glycerol-phosphate synthase subunit HisF: hisF (FJK98_23640); imidazole glycerol-phosphate synthase subunit HisH: hisH (FJK98_23675).
6) D-erythro-1-(Imidazol-4-yl)glycerol 3-phosphate => 3-(Imidazol-4-yl)-2-oxopropyl phosphate. D-erythro-1-(Imidazol-4-yl)glycerol 3-phosphate <=> 3-(Imidazol-4-yl)-2-oxopropyl phosphate + H2O (R03457, EC 4.2.1.19). Catalysed by imidazoleglycerol-phosphate dehydratase: hisB (FJK98_23680).
7) 3-(Imidazol-4-yl)-2-oxopropyl phosphate <=> L-Histidinol phosphate. L-Histidinol phosphate + 2-Oxoglutarate <=> 3-(Imidazol-4-yl)-2-oxopropyl phosphate + L-Glutamate (R03243, EC 2.6.1.9). Catalysed by histidinol-phosphate aminotransferase: FJK98_23685, FJK98_26240, hisC (FJK98_30265), FJK98_09325.
8) L-Histidinol phosphate => L-Histidinol. L-Histidinol phosphate + H2O <=> L-Histidinol + Orthophosphate (R03013, EC 3.1.3.15). Catalysed by histidinol-phosphatase: hisN (FJK98_27475).
9) L-Histidinol => L-Histidinal. L-Histidinol + NAD+ <=> L-Histidinal + NADH + H+ (R03012, EC 1.1.1.23). Catalysed by histidinol dehydrogenase: hisD (FJK98_23690).
10) L-Histidinal => L-Histidine. L-Histidinal + H2O + NAD+ <=> L-Histidine + NADH + H+ (R01163, EC 1.1.1.23). Catalysed by histidinol dehydrogenase: hisD.

[Histidine degradation, histidine => N-formiminoglutamate => glutamate (module M00045, partly present)]
1) L-Histidine => Urocanate. L-Histidine <=> Urocanate + Ammonia (R01168, EC 4.3.1.3). Catalysed by histidine ammonia-lyase: hutH (FJK98_05925).
2) Urocanate => 4-Imidazolone-5-propanoate. 4-Imidazolone-5-propanoate <=> Urocanate + H2O (R02914, EC 4.2.1.49). Catalysed by urocanate hydratase: hutU (FJK98_05945).
3) 4-Imidazolone-5-propanoate => N-Formimino-L-glutamate. 4-Imidazolone-5-propanoate + H2O <=> N-Formimino-L-glutamate (R02288, EC 3.5.2.7). Catalysed by imidazolonepropionase: FJK98_05930.
4) N-Formimino-L-glutamate => N-Formyl-L-glutamate. Reaction R02286. No gene is listed for this step.
5) N-Formyl-L-glutamate => L-Glutamate. Reaction R00525. No gene is listed for this step.

[Ergothioneine biosynthesis, bacteria, histidine => ergothioneine (module M01062, partly present)]
1) L-Glutamate + L-Cysteine => gamma-L-Glutamyl-L-cysteine. ATP + L-Glutamate + L-Cysteine <=> ADP + Orthophosphate + gamma-L-Glutamyl-L-cysteine (R00894, EC 6.3.2.2). Catalysed by glutamate---cysteine ligase: egtA (FJK98_16735).
2) New starting compound: L-Histidine => Hercynine. L-Histidine + 3 S-Adenosyl-L-methionine + H+ <=> Hercynine + 3 S-Adenosyl-L-homocysteine (R01169, EC 2.1.1.44). Catalysed by L-histidine Nalpha-methyltransferase: egtD (FJK98_16750).
3) gamma-L-Glutamyl-L-cysteine + Hercynine => gamma-L-Glutamyl-S-(hercyn-2-yl)-L-cysteine S-oxide. Hercynine + gamma-L-Glutamyl-L-cysteine + Oxygen <=> gamma-L-Glutamyl-S-(hercyn-2-yl)-L-cysteine S-oxide + H2O (R11013, EC 1.14.99.50). Catalysed by gamma-glutamyl hercynylcysteine S-oxide synthase: FJK98_16740.
4) gamma-L-Glutamyl-S-(hercyn-2-yl)-L-cysteine S-oxide => S-(Hercyn-2-yl)-L-cysteine S-oxide. gamma-L-Glutamyl-S-(hercyn-2-yl)-L-cysteine S-oxide + H2O <=> S-(Hercyn-2-yl)-L-cysteine S-oxide + L-Glutamate (R11021, EC 3.5.1.118). Catalysed by gamma-glutamyl hercynylcysteine S-oxide hydrolase: egtC (FJK98_16745).
5) S-(Hercyn-2-yl)-L-cysteine S-oxide => Ergothioneine. Reaction R11023. No gene is listed for this step.

[Further reactions]
  Imidazole-4-acetaldehyde => Imidazole-4-acetate. Imidazole-4-acetaldehyde + NAD+ + H2O <=> Imidazole-4-acetate + NADH + H+ (R04065, EC 1.2.1.3). Catalysed by aldehyde dehydrogenase (NAD+): FJK98_04315.
  L-Histidine => Histamine. L-Histidine <=> Histamine + CO2 (R01167, EC 4.1.1.22). Catalysed by histidine decarboxylase: FJK98_21660.
  N-Methylhistamine => Methylimidazole acetaldehyde. N-Methylhistamine + H2O + Oxygen <=> Methylimidazole acetaldehyde + Ammonia + Hydrogen peroxide (R04674, EC 1.4.3.4). Catalysed by monoamine oxidase: FJK98_15935.

[Compounds on the reference map, across all species]
L-Glutamate; 2-Oxoglutarate; L-Aspartate; 5-Phospho-alpha-D-ribose 1-diphosphate; L-Histidine; Carnosine; Histamine; N-Formimino-L-glutamate; Urocanate; L-Histidinol; N-Formyl-L-aspartate; N-Formyl-L-glutamate; L-Histidinol phosphate; N(pi)-Methyl-L-histidine; beta-Alanyl-N(pi)-methyl-L-histidine; 3-(Imidazol-4-yl)-2-oxopropyl phosphate; L-Histidinal; 1-(5-Phospho-D-ribosyl)-ATP; Phosphoribosyl-AMP; Imidazole-4-acetate; Imidazol-5-yl-pyruvate; N-Formimino-L-aspartate; 4-Imidazolone-5-propanoate; 1-(5-Phosphoribosyl)imidazole-4-acetate; D-erythro-1-(Imidazol-4-yl)glycerol 3-phosphate; 1-(5'-Phosphoribosyl)-5-amino-4-imidazolecarboxamide; 5-(5-Phospho-D-ribosylaminoformimino)-1-(5-phosphoribosyl)-imidazole-4-carboxamide; N-(5'-Phospho-D-1'-ribulosylformimino)-5-amino-1-(5''-phospho-D-ribosyl)-4-imidazolecarboxamide; N-Methylhistamine; Imidazole-4-acetaldehyde; (1-Ribosylimidazole)-4-acetate; 4-Imidazolone-5-acetate; 4-(beta-Acetylaminoethyl)imidazole; Hydantoin-5-propionate; Imidazole lactate; Ergothioneine; Thiourocanic acid; 4-Oxoglutaramate; Hercynine; Methylimidazole acetaldehyde; Methylimidazoleacetic acid; N-Carbamyl-L-glutamate; Isoglutamine; Formylisoglutamine; Dihydrourocanate; S-(Hercyn-2-yl)-L-cysteine S-oxide; gamma-L-Glutamyl-S-(hercyn-2-yl)-L-cysteine S-oxide

[Related pathways]
  Pentose phosphate pathway; Purine metabolism; Alanine, aspartate and glutamate metabolism
